Regulon: maker-scaffold03538-augustus-gene-0.18 targets
Species: Castanea mollissima
Database: PlantRegMap

Genes with the motif in their promoter (847):
augustus_masked-scaffold00044-abinit-gene-1.2, augustus_masked-scaffold00062-abinit-gene-1.15, augustus_masked-scaffold00099-abinit-gene-0.14, augustus_masked-scaffold00200-abinit-gene-0.3, augustus_masked-scaffold00305-abinit-gene-1.1, augustus_masked-scaffold00355-abinit-gene-0.0, augustus_masked-scaffold00381-abinit-gene-0.2, augustus_masked-scaffold00434-abinit-gene-0.12, augustus_masked-scaffold00479-abinit-gene-1.1, augustus_masked-scaffold00536-abinit-gene-0.1, augustus_masked-scaffold00557-abinit-gene-0.1, augustus_masked-scaffold00870-abinit-gene-0.0, augustus_masked-scaffold00944-abinit-gene-0.10, augustus_masked-scaffold00970-abinit-gene-0.1, augustus_masked-scaffold01270-abinit-gene-0.7, augustus_masked-scaffold01692-abinit-gene-0.0, augustus_masked-scaffold01713-abinit-gene-0.5, augustus_masked-scaffold01840-abinit-gene-0.12, augustus_masked-scaffold02183-abinit-gene-0.1, augustus_masked-scaffold02212-abinit-gene-0.7, augustus_masked-scaffold02244-abinit-gene-0.3, augustus_masked-scaffold02288-abinit-gene-0.9, augustus_masked-scaffold02499-abinit-gene-0.1, augustus_masked-scaffold02682-abinit-gene-0.7, augustus_masked-scaffold02849-abinit-gene-0.3,
augustus_masked-scaffold03352-abinit-gene-0.8, augustus_masked-scaffold03419-abinit-gene-0.5, augustus_masked-scaffold03689-abinit-gene-0.2, augustus_masked-scaffold03898-abinit-gene-0.3, augustus_masked-scaffold03900-abinit-gene-0.0, augustus_masked-scaffold04765-abinit-gene-0.5, augustus_masked-scaffold05865-abinit-gene-0.1, augustus_masked-scaffold05991-abinit-gene-0.1, augustus_masked-scaffold06338-abinit-gene-0.2, augustus_masked-scaffold06509-abinit-gene-0.2, augustus_masked-scaffold06604-abinit-gene-0.0, augustus_masked-scaffold06685-abinit-gene-0.1, augustus_masked-scaffold06882-abinit-gene-0.2, augustus_masked-scaffold08050-abinit-gene-0.0, augustus_masked-scaffold08512-abinit-gene-0.1, augustus_masked-scaffold08635-abinit-gene-0.2, augustus_masked-scaffold08814-abinit-gene-0.7, augustus_masked-scaffold08871-abinit-gene-0.1, augustus_masked-scaffold09270-abinit-gene-0.1, augustus_masked-scaffold09364-abinit-gene-0.1, augustus_masked-scaffold09738-abinit-gene-0.0, augustus_masked-scaffold09882-abinit-gene-0.1, augustus_masked-scaffold09916-abinit-gene-0.4, augustus_masked-scaffold09943-abinit-gene-0.1, augustus_masked-scaffold10206-abinit-gene-0.2,
augustus_masked-scaffold11024-abinit-gene-0.3, augustus_masked-scaffold11993-abinit-gene-0.0, augustus_masked-scaffold12044-abinit-gene-0.1, augustus_masked-scaffold12963-abinit-gene-0.2, augustus_masked-scaffold13566-abinit-gene-0.0, augustus_masked-scaffold15612-abinit-gene-0.0, augustus_masked-scaffold18232-abinit-gene-0.1, augustus_masked-scaffold21313-abinit-gene-0.2, augustus_masked-scaffold24634-abinit-gene-0.0, augustus_masked-scaffold25367-abinit-gene-0.0, augustus_masked-scaffold25813-abinit-gene-0.0, augustus_masked-scaffold30658-abinit-gene-0.0, augustus_masked-scaffold34386-abinit-gene-0.0, augustus_masked-scaffold35687-abinit-gene-0.0, augustus_masked-scaffold37032-abinit-gene-0.0, augustus_masked-scaffold37391-abinit-gene-0.0, g10254, g10464, g10471, g10518, g10635, g10769, g1079, g10798, g11036,
g11055, g1111, g11144, g11150, g11537, g11630, g1168, g11786, g1180, g12149, g12211, g12285, g12480, g12486, g12524, g12550, g12649, g12709, g12750, g12901, g13054, g13593, g13707, g13817, g13854,
g14079, g14080, g14316, g14376, g1471, g14718, g14724, g14851, g14852, g14898, g14899, g14978, g15140, g15149, g1527, g15339, g15707, g15721, g15731, g1580, g15854, g1586, g1605, g16101, g16150,
g16640, g16658, g16685, g16893, g16954, g17236, g17244, g17262, g17443, g17631, g17633, g17935, g18006, g1802, g18132, g18565, g18575, g18729, g18849, g1891, g18995, g19522, g19727, g19763, g19859,
g19864, g19897, g20037, g20085, g20620, g20717, g20799, g21261, g21370, g21387, g21849, g21969, g22240, g22263, g22294, g22460, g22499, g22502, g22537, g22538, g22626, g22822, g22952, g2305, g23431,
g23458, g23647, g23955, g24015, g24149, g24207, g24240, g24305, g24387, g24402, g24468, g2473, g24889, g25082, g25239, g25266, g25299, g25493, g25611, g25682, g25804, g26117, g26122, g2617, g26251,
g26253, g26342, g2640, g26447, g26562, g26953, g27286, g27336, g27400, g27588, g27740, g27792, g27823, g28225, g28231, g28241, g28725, g28739, g28774, g28987, g29021, g2909, g2911, g29198, g29238,
g29660, g29940, g30099, g30193, g30290, g30429, g30484, g30559, g30705, g3071, g30714, g30731, g30761, g30849, g30868, g30919, g30964, g31001, g31339, g31486, g31602, g31752, g3176, g31797, g31804,
g31915, g3202, g32036, g32274, g32300, g32362, g32457, g32458, g32759, g32804, g32842, g32855, g32936, g32939, g33029, g33036, g33057, g33215, g33684, g3380, g34022, g34065, g34300, g34360, g34466,
g34567, g34960, g34992, g35343, g3563, g35645, g35646, g3581, g35865, g35913, g36083, g3612, g3675, g36795, g36846, g3689, g370, g37043, g37234, g37284, g37288, g37303, g37615, g37934, g38113,
g38122, g38510, g38709, g38918, g38934, g39049, g39056, g39058, g39111, g39334, g39370, g39616, g39625, g3970, g39818, g39875, g39954, g40138, g4023, g40281, g40545, g40640, g40645, g40939, g41249,
g4134, g41386, g41595, g41714, g41986, g42002, g42164, g42195, g42271, g42906, g42997, g43059, g43265, g43334, g4352, g43573, g43593, g43734, g4389, g4392, g43926, g44043, g44156, g44194, g44328,
g4447, g44779, g44828, g44842, g449, g45044, g45099, g45271, g45288, g45352, g45501, g45530, g45603, g45633, g4564, g45702, g45706, g45876, g45924, g46065, g46081, g46331, g46333, g46597, g46675,
g46759, g46834, g47151, g47296, g47321, g47341, g47413, g4762, g4780, g47937, g47958, g48005, g48222, g48229, g48457, g48501, g4864, g48757, g4887, g48983, g49084, g49657, g49680, g49747, g49777,
g49814, g49862, g49918, g49946, g50119, g50225, g50390, g50424, g50425, g50577, g50696, g51427, g51457, g51502, g51575, g51796, g51847, g51950, g51974, g51990, g52032, g52230, g52355, g52434, g52570,
g52590, g52713, g52731, g53007, g53056, g53088, g53138, g53189, g53236, g53253, g53298, g53301, g53417, g53637, g53764, g53852, g54172, g54229, g54353, g54461, g54569, g54749, g54752, g54753, g54800,
g54838, g54906, g55092, g55242, g55275, g55297, g55306, g55417, g55528, g55529, g5556, g55577, g55730, g56084, g56148, g56190, g56194, g56334, g56668, g56802, g56936, g56939, g57088, g57418, g57463,
g57473, g57553, g57788, g57883, g57989, g58490, g5877, g58855, g58942, g58974, g59055, g59219, g5922, g59252, g59423, g59470, g59513, g59535, g59572, g59635, g59652, g59851, g599, g6020, g60207,
g6022, g60311, g60466, g605, g6068, g60757, g60914, g60944, g61039, g61177, g61562, g61693, g6195, g62176, g6246, g6247, g62495, g62628, g62755, g62814, g6286, g62865, g62920, g6298, g63006,
g63164, g63202, g63268, g63306, g63377, g63447, g63544, g63614, g63720, g64119, g64196, g64204, g64206, g64261, g64410, g64801, g64873, g64899, g64981, g65103, g65571, g65588, g65712, g65821, g65832,
g66201, g6640, g66446, g6646, g66477, g67025, g67249, g67288, g67311, g67341, g6744, g6805, g68390, g68444, g68898, g68935, g69380, g69736, g69798, g70016, g70088, g70149, g702, g70887, g7111,
g71284, g71287, g71318, g71383, g71409, g71443, g71702, g71957, g72068, g72146, g730, g7346, g73460, g7350, g73616, g73705, g7385, g74025, g74111, g7434, g74666, g74728, g74793, g75209, g7541,
g75485, g75716, g75970, g76244, g76575, g76736, g7704, g7719, g77446, g77748, g78125, g7850, g79886, g79906, g8004, g8117, g8239, g846, g847, g849, g8648, g8688, g8789, g8790, g9021,
g9364, g9507, g9604, g9666, g9686, g9701, g9909, g9978, maker-scaffold00011-augustus-gene-1.33, maker-scaffold00019-snap-gene-2.16, maker-scaffold00023-snap-gene-0.31, maker-scaffold00024-augustus-gene-1.49, maker-scaffold00058-snap-gene-1.33, maker-scaffold00065-snap-gene-1.31, maker-scaffold00075-augustus-gene-0.37, maker-scaffold00081-snap-gene-1.37, maker-scaffold00133-snap-gene-1.27, maker-scaffold00135-snap-gene-1.37, maker-scaffold00172-augustus-gene-0.43, maker-scaffold00199-snap-gene-1.22, maker-scaffold00245-snap-gene-0.29, maker-scaffold00436-snap-gene-1.9, maker-scaffold00448-augustus-gene-1.15, maker-scaffold00460-snap-gene-1.14, maker-scaffold00469-augustus-gene-0.34,
maker-scaffold00484-snap-gene-1.15, maker-scaffold00503-snap-gene-0.41, maker-scaffold00568-snap-gene-0.19, maker-scaffold00616-augustus-gene-0.46, maker-scaffold00626-augustus-gene-0.44, maker-scaffold00673-snap-gene-0.34, maker-scaffold00725-snap-gene-0.48, maker-scaffold00728-augustus-gene-0.32, maker-scaffold00751-augustus-gene-0.32, maker-scaffold00753-snap-gene-0.45, maker-scaffold00796-augustus-gene-0.43, maker-scaffold00806-snap-gene-0.58, maker-scaffold00856-augustus-gene-0.33, maker-scaffold00862-augustus-gene-0.49, maker-scaffold00890-snap-gene-0.39, maker-scaffold00899-snap-gene-0.39, maker-scaffold00905-snap-gene-0.52, maker-scaffold00911-snap-gene-0.69, maker-scaffold01025-augustus-gene-0.33, maker-scaffold01035-augustus-gene-0.32, maker-scaffold01049-snap-gene-0.48, maker-scaffold01058-snap-gene-0.40, maker-scaffold01222-snap-gene-0.46, maker-scaffold01225-snap-gene-0.41, maker-scaffold01265-snap-gene-0.39,
maker-scaffold01280-snap-gene-0.31, maker-scaffold01341-snap-gene-0.45, maker-scaffold01360-augustus-gene-0.39, maker-scaffold01361-augustus-gene-0.26, maker-scaffold01393-augustus-gene-0.20, maker-scaffold01577-augustus-gene-0.29, maker-scaffold01601-snap-gene-0.37, maker-scaffold01735-snap-gene-0.38, maker-scaffold01921-augustus-gene-0.26, maker-scaffold02000-snap-gene-0.39, maker-scaffold02003-snap-gene-0.27, maker-scaffold02023-augustus-gene-0.32, maker-scaffold02023-augustus-gene-0.34, maker-scaffold02052-snap-gene-0.26, maker-scaffold02085-augustus-gene-0.22, maker-scaffold02143-snap-gene-0.30, maker-scaffold02154-augustus-gene-0.20, maker-scaffold02647-augustus-gene-0.20, maker-scaffold02662-snap-gene-0.27, maker-scaffold02824-augustus-gene-0.21, maker-scaffold02880-augustus-gene-0.22, maker-scaffold02880-augustus-gene-0.24, maker-scaffold02988-augustus-gene-0.21, maker-scaffold02991-augustus-gene-0.28, maker-scaffold03066-augustus-gene-0.19,
maker-scaffold03080-augustus-gene-0.19, maker-scaffold03136-augustus-gene-0.28, maker-scaffold03256-augustus-gene-0.24, maker-scaffold03277-augustus-gene-0.22, maker-scaffold03363-snap-gene-0.14, maker-scaffold03372-snap-gene-0.29, maker-scaffold03397-augustus-gene-0.19, maker-scaffold03756-augustus-gene-0.20, maker-scaffold03853-snap-gene-0.26, maker-scaffold03880-snap-gene-0.33, maker-scaffold03890-snap-gene-0.24, maker-scaffold03904-snap-gene-0.23, maker-scaffold04172-augustus-gene-0.12, maker-scaffold04215-snap-gene-0.18, maker-scaffold04294-augustus-gene-0.17, maker-scaffold04313-snap-gene-0.25, maker-scaffold04375-snap-gene-0.19, maker-scaffold04500-snap-gene-0.20, maker-scaffold04816-augustus-gene-0.21, maker-scaffold04832-snap-gene-0.20, maker-scaffold04883-augustus-gene-0.17, maker-scaffold04908-snap-gene-0.19, maker-scaffold04987-augustus-gene-0.13, maker-scaffold05125-augustus-gene-0.13, maker-scaffold05263-snap-gene-0.23,
maker-scaffold05264-snap-gene-0.17, maker-scaffold05290-snap-gene-0.25, maker-scaffold05313-augustus-gene-0.14, maker-scaffold05337-augustus-gene-0.13, maker-scaffold05645-snap-gene-0.10, maker-scaffold05662-snap-gene-0.17, maker-scaffold05663-augustus-gene-0.16, maker-scaffold05758-augustus-gene-0.14, maker-scaffold05844-snap-gene-0.12, maker-scaffold06179-snap-gene-0.14, maker-scaffold06210-snap-gene-0.8, maker-scaffold06427-augustus-gene-0.16, maker-scaffold06489-augustus-gene-0.16, maker-scaffold07040-augustus-gene-0.11, maker-scaffold07085-augustus-gene-0.8, maker-scaffold07101-augustus-gene-0.14, maker-scaffold07283-augustus-gene-0.14, maker-scaffold07359-snap-gene-0.10, maker-scaffold07501-augustus-gene-0.11, maker-scaffold07723-augustus-gene-0.7, maker-scaffold07769-snap-gene-0.12, maker-scaffold07940-snap-gene-0.11, maker-scaffold08022-snap-gene-0.10, maker-scaffold08302-augustus-gene-0.6, maker-scaffold08364-snap-gene-0.15,
maker-scaffold08519-snap-gene-0.17, maker-scaffold08570-snap-gene-0.8, maker-scaffold08587-augustus-gene-0.10, maker-scaffold08608-snap-gene-0.18, maker-scaffold08650-snap-gene-0.13, maker-scaffold08734-augustus-gene-0.10, maker-scaffold08788-augustus-gene-0.4, maker-scaffold09377-snap-gene-0.8, maker-scaffold09423-augustus-gene-0.8, maker-scaffold09457-snap-gene-0.10, maker-scaffold09896-snap-gene-0.11, maker-scaffold10181-snap-gene-0.13, maker-scaffold10384-snap-gene-0.5, maker-scaffold10519-snap-gene-0.6, maker-scaffold10569-augustus-gene-0.6, maker-scaffold10906-augustus-gene-0.5, maker-scaffold10922-augustus-gene-0.0, maker-scaffold11071-augustus-gene-0.9, maker-scaffold11324-snap-gene-0.10, maker-scaffold11347-augustus-gene-0.10, maker-scaffold11423-snap-gene-0.12, maker-scaffold11699-snap-gene-0.4, maker-scaffold11716-augustus-gene-0.7, maker-scaffold11718-snap-gene-0.7, maker-scaffold11724-snap-gene-0.8,
maker-scaffold11803-augustus-gene-0.7, maker-scaffold11909-snap-gene-0.9, maker-scaffold12173-augustus-gene-0.10, maker-scaffold12275-snap-gene-0.6, maker-scaffold12759-augustus-gene-0.3, maker-scaffold13116-snap-gene-0.10, maker-scaffold13632-augustus-gene-0.2, maker-scaffold13651-snap-gene-0.9, maker-scaffold13724-snap-gene-0.4, maker-scaffold14432-snap-gene-0.9, maker-scaffold14511-augustus-gene-0.3, maker-scaffold15087-augustus-gene-0.7, maker-scaffold15284-augustus-gene-0.6, maker-scaffold15329-augustus-gene-0.4, maker-scaffold15365-augustus-gene-0.5, maker-scaffold15411-snap-gene-0.4, maker-scaffold15531-snap-gene-0.4, maker-scaffold15901-snap-gene-0.6, maker-scaffold15961-augustus-gene-0.9, maker-scaffold16597-snap-gene-0.5, maker-scaffold16806-augustus-gene-0.5, maker-scaffold17506-augustus-gene-0.4, maker-scaffold17526-snap-gene-0.5, maker-scaffold18979-snap-gene-0.4, maker-scaffold19266-augustus-gene-0.2,
maker-scaffold20907-augustus-gene-0.0, maker-scaffold21231-augustus-gene-0.4, maker-scaffold21574-augustus-gene-0.3, maker-scaffold22776-snap-gene-0.5, maker-scaffold23446-snap-gene-0.3, maker-scaffold24023-snap-gene-0.2, maker-scaffold24825-snap-gene-0.3, maker-scaffold25368-augustus-gene-0.0, maker-scaffold25939-snap-gene-0.4, maker-scaffold28950-snap-gene-0.2, maker-scaffold30534-snap-gene-0.2, maker-scaffold31461-augustus-gene-0.2, maker-scaffold32012-snap-gene-0.3, maker-scaffold32466-snap-gene-0.3, maker-scaffold33480-augustus-gene-0.1, maker-scaffold35344-augustus-gene-0.0, maker-scaffold40854-augustus-gene-0.2, snap_masked-scaffold00124-abinit-gene-1.17, snap_masked-scaffold00150-abinit-gene-0.19, snap_masked-scaffold00390-abinit-gene-0.17, snap_masked-scaffold00409-abinit-gene-0.19, snap_masked-scaffold00470-abinit-gene-0.33, snap_masked-scaffold00587-abinit-gene-0.34, snap_masked-scaffold01806-abinit-gene-0.23, snap_masked-scaffold02296-abinit-gene-0.13,
snap_masked-scaffold02654-abinit-gene-0.27, snap_masked-scaffold02791-abinit-gene-0.9, snap_masked-scaffold03169-abinit-gene-0.20, snap_masked-scaffold03862-abinit-gene-0.9, snap_masked-scaffold04326-abinit-gene-0.10, snap_masked-scaffold04694-abinit-gene-0.8, snap_masked-scaffold04984-abinit-gene-0.6, snap_masked-scaffold05400-abinit-gene-0.14, snap_masked-scaffold06670-abinit-gene-0.13, snap_masked-scaffold06883-abinit-gene-0.5, snap_masked-scaffold07472-abinit-gene-0.5, snap_masked-scaffold08412-abinit-gene-0.3, snap_masked-scaffold09995-abinit-gene-0.5, snap_masked-scaffold10688-abinit-gene-0.7, snap_masked-scaffold12555-abinit-gene-0.1, snap_masked-scaffold16044-abinit-gene-0.3, snap_masked-scaffold16925-abinit-gene-0.5, snap_masked-scaffold17669-abinit-gene-0.3, snap_masked-scaffold17871-abinit-gene-0.2, snap_masked-scaffold24732-abinit-gene-0.1, snap_masked-scaffold30393-abinit-gene-0.1, snap_masked-scaffold40443-abinit-gene-0.0
